Organism: Avicennia marina
Source: MapMan bin assignment (PLAZA 5.0)

Genes assigned to this bin (1):
- MSTRG.924

MapMan bin: Cell cycle organisation > mitosis and meiosis > chromosome segregation > centromere assembly and maintenance > CENH3-recruitment factor (KNL2/Mis18)
Identifier: 13.3.2.2.4
Parent bin: Cell cycle organisation > mitosis and meiosis > chromosome segregation > centromere assembly and maintenance
